# O-Antigen repeat unit biosynthesis - Shewanella frigidimarina
KEGG pathway sfr00542
Organism: Shewanella frigidimarina (Prokaryotes > Bacteria > other Gammaproteobacteria > Shewanella)
The steps and any description are KEGG's general ones. This genome's genes are matched to them by orthology.
Class: Metabolism > Glycan biosynthesis and metabolism

[Genes]
Sfri_2824: undecaprenyl-phosphate alpha-N-acetylglucosaminyl 1-phosphatetransferase [K02851; EC 2.7.8.33, 2.7.8.35]
Sfri_2825: undecaprenyl-phosphate alpha-N-acetylglucosaminyl 1-phosphatetransferase [K02851; EC 2.7.8.33, 2.7.8.35]
